Organism: Homo sapiens

Components:
PJA2 (E3 ubiquitin-protein ligase Praja-2, UniProt O43164)
DDX11 (ATP-dependent DNA helicase DDX11, UniProt Q96FC9)

hu.MAP: huMAP3_01473.1
Evidence: machine learning method evidence used in automatic assertion (ECO:0008004)

Complex: Predicted complex DDX11-PJA2
Complex Portal accession: CPX-23693